# Biosynthesis of various plant secondary metabolites - Priestia koreensis
KEGG pathway pks00999
Organism: Priestia koreensis (Prokaryotes > Bacteria > Bacilli > Priestia)
Projected from a reference pathway through KEGG orthologs, so not all of it need apply to this organism.
Class: Metabolism > Biosynthesis of other secondary metabolites

Reactions
* L-Methionine => S-Adenosyl-L-methionine. Orthophosphate + Diphosphate + S-Adenosyl-L-methionine <=> ATP + L-Methionine + H2O (R00177, EC 2.5.1.6). Catalysed by S-adenosylmethionine synthetase: IE339_20920.
* cis-beta-D-Glucosyl-2-hydroxycinnamate => cis-2-Hydroxycinnamate. cis-beta-D-Glucosyl-2-hydroxycinnamate + H2O <=> cis-2-Hydroxycinnamate + D-Glucose (R04998, EC 3.2.1.21). Catalysed by beta-glucosidase: IE339_01825.
* 3-Dehydroshikimate => 3,5-Dehydroshikimate. 3-Dehydroshikimate + NADP+ <=> 3,5-Dehydroshikimate + NADPH + H+ (R12885, EC 1.1.1.25). Catalysed by shikimate dehydrogenase: aroE (IE339_19330).
